A KEGG organism pathway
Organism: Malassezia globosa (Eukaryotes > Fungi > Basidiomycetes > Malasseziomycetes)
The steps and any description are KEGG's general ones. This genome's genes are matched to them by orthology.

## Interactions and regulation (reference wiring, genes placed by orthology)
Key: -> activation, -| inhibition, => induced expression, =| repressed expression, --- binding, -+- dissociation, ..> indirect effect, -/- lost interaction, ... state change.
MGL_0391 [PEX1] is linked to MGL_3808 [PEX6] (relation type not given)
MGL_3661 [PEX7] is linked to MGL_1626 [PEX5]/MGL_2427 [PEX5] (relation type not given)
MGL_1626 [PEX5]/MGL_2427 [PEX5] is linked to MGL_0941 [PEX14] (relation type not given)
MGL_2928 [PEX13] is linked to MGL_0941 [PEX14] (relation type not given)

## Genes
MGL_1534: hypothetical protein [K13335]
MGL_2303: hypothetical protein [K13336]
MGL_1088: hypothetical protein [K13337]
MGL_0391: hypothetical protein [K13338; EC 3.6.4.-]
MGL_3808: hypothetical protein [K13339; EC 3.6.4.-]
MGL_3661: hypothetical protein [K13341]
MGL_1626: hypothetical protein [K13342]
MGL_2427: hypothetical protein [K13342]
MGL_0941: hypothetical protein [K13343]
MGL_2928: hypothetical protein [K13344]
MGL_1762: hypothetical protein [K13345]
MGL_2667: hypothetical protein [K13346; EC 2.3.2.27]
MGL_0249: hypothetical protein [K06664; EC 2.3.2.27, 2.3.2.36]
MGL_3571: hypothetical protein [K13348]
MGL_2858: hypothetical protein [K13350]
MGL_3415: hypothetical protein [K13352]
MGL_1460: hypothetical protein [K13354]
MGL_2277: hypothetical protein [K13354]
MGL_4209: hypothetical protein [K00232; EC 1.3.3.6]
MGL_3510: hypothetical protein [K07513; EC 2.3.1.16]
MGL_1622: hypothetical protein [K13237; EC 1.3.1.124]
MGL_2518: hypothetical protein [K12663; EC 5.3.3.21]
MGL_0486: hypothetical protein [K15628; EC 7.6.2.4]
(ALD),: peroxisomal long-chain fatty acid import protein [EC:7.6.2.4]
MGL_1636: hypothetical protein [K15628; EC 7.6.2.4]
MGL_0129: hypothetical protein [K01897; EC 6.2.1.3]
MGL_3626: hypothetical protein [K01897; EC 6.2.1.3]
MGL_1740: hypothetical protein [K03426; EC 3.6.1.22]
MGL_2611: hypothetical protein [K00624; EC 2.3.1.7]
MGL_3429: hypothetical protein [K00624; EC 2.3.1.7]
MGL_0855: hypothetical protein [K00830; EC 2.6.1.44, 2.6.1.45, 2.6.1.51]
MGL_4170: hypothetical protein [K00273; EC 1.4.3.3]
MGL_1821: hypothetical protein [K00031; EC 1.1.1.42]
MGL_2664: hypothetical protein [K00306; EC 1.5.3.1, 1.5.3.7]
MGL_3190: hypothetical protein [K04564; EC 1.15.1.1]
MGL_3858: hypothetical protein [K04564; EC 1.15.1.1]
MGL_4127: hypothetical protein [K04564; EC 1.15.1.1]

This pathway is Peroxisome - Malassezia globosa.
KEGG pathway mgl04146
Class: Cellular Processes > Transport and catabolism
